Organism: Salinadaptatus halalkaliphilus. Proteins placed by automatic annotation (unreviewed entries).

Sub-pathway: acetate and pyruvate from L-glutamate
Step 1 of 4: methylaspartate mutase (EC 5.4.99.1). Genes: glmE (D8Y22_22005, A0A4S3TFQ5), glmS (D8Y22_22010, A0A4S3TIR9), glmS (D8Y22_16860, A0A4S3TKG3)
  (2S,3S)-3-methyl-L-aspartate = L-glutamate [RHEA:12857]
Step 2 of 4: methylaspartate ammonia-lyase (EC 4.3.1.2). Genes: D8Y22_19540 (A0A4S3TH07), D8Y22_22000 (A0A4S3THP1)
  (2S,3S)-3-methyl-L-aspartate = mesaconate + NH4(+) [RHEA:12829]

Pathway: L-glutamate degradation via mesaconate pathway (amino-acid degradation) in Salinadaptatus halalkaliphilus.
